Isopentenyl diphosphate biosynthesis via DXP pathway in Nitratireductor pacificus pht-3B

Class: Isoprenoid biosynthesis. Proteins placed by automatic annotation (unreviewed entries).

Sub-pathway: isopentenyl diphosphate from 1-deoxy-D-xylulose 5-phosphate
Step 3 of 6: 4-(cytidine 5'-diphospho)-2-C-methyl-D-erythritol kinase (EC 2.7.1.148). Genes: ispE (NA2_06238, K2N6Z3)
  4-CDP-2-C-methyl-D-erythritol + ATP = 4-CDP-2-C-methyl-D-erythritol 2-phosphate + ADP + H(+) [RHEA:18437]
Step 4 of 6: 2-C-methyl-D-erythritol 2,4-cyclodiphosphate synthase (EC 4.6.1.12); 2-C-methyl-D-erythritol 4-phosphate cytidylyltransferase (EC 2.7.7.60). Genes: ispDF (NA2_13290, K2N278)
  4-CDP-2-C-methyl-D-erythritol 2-phosphate = 2-C-methyl-D-erythritol 2,4-cyclic diphosphate + CMP [RHEA:23864]
  2-C-methyl-D-erythritol 4-phosphate + CTP + H(+) = 4-CDP-2-C-methyl-D-erythritol + diphosphate [RHEA:13429]
Step 5 of 6: (E)-4-hydroxy-3-methylbut-2-enyl-diphosphate synthase (flavodoxin) (EC 1.17.7.3). Genes: ispG (NA2_10888, K2M9Z8)
  (2E)-4-hydroxy-3-methylbut-2-enyl diphosphate + oxidized [flavodoxin] + H2O + 2 H(+) = 2-C-methyl-D-erythritol 2,4-cyclic diphosphate + reduced [flavodoxin] [RHEA:43604]
Step 6 of 6: 4-hydroxy-3-methylbut-2-enyl diphosphate reductase (EC 1.17.7.4). Genes: ispH (NA2_05988, K2N6S0)
  dimethylallyl diphosphate + 2 oxidized [2Fe-2S]-[ferredoxin] + H2O = (2E)-4-hydroxy-3-methylbut-2-enyl diphosphate + 2 reduced [2Fe-2S]-[ferredoxin] + 2 H(+) [RHEA:24825]
  isopentenyl diphosphate + 2 oxidized [2Fe-2S]-[ferredoxin] + H2O = (2E)-4-hydroxy-3-methylbut-2-enyl diphosphate + 2 reduced [2Fe-2S]-[ferredoxin] + 2 H(+) [RHEA:24488]
